# Enzyme classification > EC_2 transferases > EC_2.3 acyltransferase

Organism: Acer truncatum
Source: MapMan bin assignment (PLAZA 5.0)

Genes assigned to this bin (42):
- Atru.chr7.2352
- Atru.chr1.1909
- Atru.chr4.815
- Atru.chr2.1292
- Atru.chr1.1911
- Atru.chr3.295
- Atru.chr2.1291
- Atru.chr3.370
- Atru.chr9.1232
- Atru.chr2.2449
- Atru.chr3.4085
- Atru.chr5.876
- Atru.chr2.870
- Atru.chr4.1445
- Atru.chr5.2466
- Atru.chr3.4103
- Atru.chr2.802
- Atru.chr4.816
- Atru.chr2.1073
- Atru.chr13.856
- Atru.chr5.3074
- Atru.chr1.3051
- Atru.chr7.2231
- Atru.chr4.1447
- Atru.chr3.2786
- Atru.chr11.910
- Atru.chr9.1213
- Atru.chr13.416
- Atru.chr11.2493
- Atru.chr4.251
- Atru.chr1.2926
- Atru.chr6.2126
- Atru.chr3.296
- Atru.chr4.255
- Atru.chr3.3147
- Atru.chr7.1678
- Atru.chr5.3075
- Atru.chr4.1227
- Atru.chr2.1310
- Atru.chr3.2791
- Atru.chr3.369
- Atru.chr7.1290

Identifier: 50.2.3
Parent bin: Enzyme classification > EC_2 transferases
